Urea cycle in Mizugakiibacter sediminis

Class: Nitrogen metabolism. Proteins placed by automatic annotation (unreviewed entries).

Sub-pathway: L-ornithine and urea from L-arginine
Step 1 of 1: arginase (EC 3.5.3.1). Genes: MBSD_n1543 (A0A0K8QMZ0)
  L-arginine + H2O = urea + L-ornithine [RHEA:20569]
